A KEGG organism pathway
Organism: Pseudodesulfovibrio profundus (Prokaryotes > Bacteria > Thermodesulfobacteriota > Pseudodesulfovibrio)
Projected from a reference pathway through KEGG orthologs, so not all of it need apply to this organism.

## Reactions
* UDP-N-acetyl-alpha-D-glucosamine => UDP-N-acetyl-3-(1-carboxyvinyl)-D-glucosamine. Phosphoenolpyruvate + UDP-N-acetyl-alpha-D-glucosamine <=> UDP-N-acetyl-3-(1-carboxyvinyl)-D-glucosamine + Orthophosphate (R00660, EC 2.5.1.7). Catalysed by UDP-N-acetylglucosamine 1-carboxyvinyltransferase: murA (DPRO_3761).
* UDP-N-acetyl-3-(1-carboxyvinyl)-D-glucosamine => UDP-N-acetylmuramate. UDP-N-acetylmuramate + NAD+ <=> UDP-N-acetyl-3-(1-carboxyvinyl)-D-glucosamine + NADH + H+ (R03191, EC 1.3.1.98). Catalysed by UDP-N-acetylmuramate dehydrogenase: murB (DPRO_2692).
* UDP-N-acetylmuramate => UDP-N-acetylmuramoyl-L-alanine. ATP + UDP-N-acetylmuramate + L-Alanine <=> ADP + Orthophosphate + UDP-N-acetylmuramoyl-L-alanine (R03193, EC 6.3.2.8). Catalysed by UDP-N-acetylmuramate--alanine ligase: murC (DPRO_2693).
* UDP-N-acetylmuramoyl-L-alanine => UDP-N-acetylmuramoyl-L-alanyl-D-glutamate. ATP + UDP-N-acetylmuramoyl-L-alanine + D-Glutamate <=> ADP + Orthophosphate + UDP-N-acetylmuramoyl-L-alanyl-D-glutamate (R02783, EC 6.3.2.9). Catalysed by UDP-N-acetylmuramoylalanine--D-glutamate ligase: murD (DPRO_2696).
* UDP-N-acetylmuramoyl-L-alanyl-gamma-D-glutamyl-L-lysine + D-Alanyl-D-alanine => UDPMurNAc(oyl-L-Ala-D-gamma-Glu-L-Lys-D-Ala-D-Ala). ATP + UDP-N-acetylmuramoyl-L-alanyl-gamma-D-glutamyl-L-lysine + D-Alanyl-D-alanine <=> ADP + Orthophosphate + UDPMurNAc(oyl-L-Ala-D-gamma-Glu-L-Lys-D-Ala-D-Ala) (R04573, EC 6.3.2.10). Catalysed by UDP-N-acetylmuramoyl-tripeptide--D-alanyl-D-alanine ligase: murF (DPRO_2698).
* UDPMurNAc(oyl-L-Ala-D-gamma-Glu-L-Lys-D-Ala-D-Ala) + di-trans,poly-cis-Undecaprenyl phosphate => MurAc(oyl-L-Ala-D-gamma-Glu-L-Lys-D-Ala-D-Ala)-diphospho-undecaprenol. UDPMurNAc(oyl-L-Ala-D-gamma-Glu-L-Lys-D-Ala-D-Ala) + di-trans,poly-cis-Undecaprenyl phosphate <=> UMP + MurAc(oyl-L-Ala-D-gamma-Glu-L-Lys-D-Ala-D-Ala)-diphospho-undecaprenol (R05629, EC 2.7.8.13). Catalysed by phospho-N-acetylmuramoyl-pentapeptide-transferase: mraY (DPRO_2697).
* MurAc(oyl-L-Ala-D-gamma-Glu-L-Lys-D-Ala-D-Ala)-diphospho-undecaprenol => Undecaprenyl-diphospho-N-acetylmuramoyl-(N-acetylglucosamine)-L-alanyl-gamma-D-glutamyl-L-lysyl-D-alanyl-D-alanine. MurAc(oyl-L-Ala-D-gamma-Glu-L-Lys-D-Ala-D-Ala)-diphospho-undecaprenol + UDP-N-acetyl-alpha-D-glucosamine <=> Undecaprenyl-diphospho-N-acetylmuramoyl-(N-acetylglucosamine)-L-alanyl-gamma-D-glutamyl-L-lysyl-D-alanyl-D-alanine + UDP (R05662, EC 2.4.1.227). Catalysed by UDP-N-acetylglucosamine--N-acetylmuramyl-(pentapeptide) pyrophosphoryl-undecaprenol N-acetylglucosamine transferase: murG (DPRO_2694).
* UDP-N-acetylmuramoyl-L-alanyl-D-glutamate => UDP-N-acetylmuramoyl-L-alanyl-gamma-D-glutamyl-meso-2,6-diaminopimelate. ATP + UDP-N-acetylmuramoyl-L-alanyl-D-glutamate + meso-2,6-Diaminoheptanedioate <=> ADP + Orthophosphate + UDP-N-acetylmuramoyl-L-alanyl-gamma-D-glutamyl-meso-2,6-diaminopimelate (R02788, EC 6.3.2.13). Catalysed by UDP-N-acetylmuramoyl-L-alanyl-D-glutamate--2,6-diaminopimelate ligase: murE (DPRO_2699).
* UDP-N-acetylmuramoyl-L-alanyl-gamma-D-glutamyl-meso-2,6-diaminopimelate + D-Alanyl-D-alanine => UDP-N-acetylmuramoyl-L-alanyl-D-glutamyl-6-carboxy-L-lysyl-D-alanyl-D-alanine. ATP + UDP-N-acetylmuramoyl-L-alanyl-gamma-D-glutamyl-meso-2,6-diaminopimelate + D-Alanyl-D-alanine <=> ADP + Orthophosphate + UDP-N-acetylmuramoyl-L-alanyl-D-glutamyl-6-carboxy-L-lysyl-D-alanyl-D-alanine (R04617, EC 6.3.2.10). Catalysed by UDP-N-acetylmuramoyl-tripeptide--D-alanyl-D-alanine ligase: murF.
* UDP-N-acetylmuramoyl-L-alanyl-D-glutamyl-6-carboxy-L-lysyl-D-alanyl-D-alanine + di-trans,poly-cis-Undecaprenyl phosphate => Undecaprenyl-diphospho-N-acetylmuramoyl-L-alanyl-D-glutamyl-meso-2,6-diaminopimeloyl-D-alanyl-D-alanine. UDP-N-acetylmuramoyl-L-alanyl-D-glutamyl-6-carboxy-L-lysyl-D-alanyl-D-alanine + di-trans,poly-cis-Undecaprenyl phosphate <=> UMP + Undecaprenyl-diphospho-N-acetylmuramoyl-L-alanyl-D-glutamyl-meso-2,6-diaminopimeloyl-D-alanyl-D-alanine (R05630, EC 2.7.8.13). Catalysed by phospho-N-acetylmuramoyl-pentapeptide-transferase: mraY.
* Undecaprenyl-diphospho-N-acetylmuramoyl-L-alanyl-D-glutamyl-meso-2,6-diaminopimeloyl-D-alanyl-D-alanine => Undecaprenyl-diphospho-N-acetylmuramoyl-(N-acetylglucosamine)-L-alanyl-D-glutamyl-meso-2,6-diaminopimeloyl-D-alanyl-D-alanine. Undecaprenyl-diphospho-N-acetylmuramoyl-L-alanyl-D-glutamyl-meso-2,6-diaminopimeloyl-D-alanyl-D-alanine + UDP-N-acetyl-alpha-D-glucosamine <=> Undecaprenyl-diphospho-N-acetylmuramoyl-(N-acetylglucosamine)-L-alanyl-D-glutamyl-meso-2,6-diaminopimeloyl-D-alanyl-D-alanine + UDP (R05032, EC 2.4.1.227). Catalysed by UDP-N-acetylglucosamine--N-acetylmuramyl-(pentapeptide) pyrophosphoryl-undecaprenol N-acetylglucosamine transferase: murG.
* UDP-N-acetyl-3-(1-carboxyvinyl)-D-glucosamine => UDP-N-acetylmuramate. UDP-N-acetylmuramate + NADP+ <=> UDP-N-acetyl-3-(1-carboxyvinyl)-D-glucosamine + NADPH + H+ (R03192, EC 1.3.1.98). Catalysed by UDP-N-acetylmuramate dehydrogenase: murB.
* D-Alanine <=> D-Alanyl-D-alanine. ATP + 2 D-Alanine <=> ADP + Orthophosphate + D-Alanyl-D-alanine (R01150, EC 6.3.2.4). Catalysed by D-alanine-D-alanine ligase: ddl (DPRO_3943).
* trans,trans-Farnesyl diphosphate => di-trans,poly-cis-Undecaprenyl diphosphate. trans,trans-Farnesyl diphosphate + 8 Isopentenyl diphosphate <=> di-trans,poly-cis-Undecaprenyl diphosphate + 8 Diphosphate (R06447, EC 2.5.1.31). Catalysed by undecaprenyl diphosphate synthase: ispU (DPRO_0006).
* di-trans,poly-cis-Undecaprenyl diphosphate => di-trans,poly-cis-Undecaprenyl phosphate. di-trans,poly-cis-Undecaprenyl diphosphate + H2O <=> di-trans,poly-cis-Undecaprenyl phosphate + Orthophosphate (R05627, EC 3.6.1.27). Catalysed by undecaprenyl-diphosphatase: uppP (DPRO_0451).

## Other genes on the map
* DPRO_1245: Penicillin-binding protein, 1A family [K05366; EC 2.4.99.28, 3.4.16.4]
* pbp (DPRO_1567): Penicillin-binding protein 2 [K05515; EC 3.4.16.4]
* DPRO_2700: Peptidoglycan glycosyltransferase [K03587; EC 3.4.16.4]

## Compounds on the reference map, across all species
UDP-N-acetyl-alpha-D-glucosamine; D-Alanine; trans,trans-Farnesyl diphosphate; UDP-N-acetylmuramoyl-L-alanyl-D-glutamate; D-Alanyl-D-alanine; UDP-N-acetylmuramate; UDP-N-acetylmuramoyl-L-alanine; di-trans,poly-cis-Undecaprenyl diphosphate; UDP-N-acetyl-3-(1-carboxyvinyl)-D-glucosamine; UDPMurNAc(oyl-L-Ala-D-gamma-Glu-L-Lys-D-Ala-D-Ala); MurAc(oyl-L-Ala-D-gamma-Glu-L-Lys-D-Ala-D-Ala)-diphospho-undecaprenol; UDP-N-acetylmuramoyl-L-alanyl-gamma-D-glutamyl-meso-2,6-diaminopimelate; UDP-N-acetylmuramoyl-L-alanyl-D-glutamyl-6-carboxy-L-lysyl-D-alanyl-D-alanine; UDP-N-acetylmuramoyl-L-alanyl-gamma-D-glutamyl-L-lysine; Undecaprenyl-diphospho-N-acetylmuramoyl-(N-acetylglucosamine)-L-alanyl-gamma-D-glutamyl-L-lysyl-D-alanyl-D-alanine; Undecaprenyl-diphospho-N-acetylmuramoyl-(N-acetylglucosamine)-L-alanyl-D-isoglutaminyl-L-lysyl-D-alanyl-D-alanine; Undecaprenyl-diphospho-N-acetylmuramoyl-(N-acetylglucosamine)-L-alanyl-D-isoglutaminyl-L-lysyl-(glycyl)5-D-alanyl-D-alanine; Crosslinked peptidoglycan; Undecaprenyl-diphospho-N-acetylmuramoyl-L-alanyl-D-glutamyl-meso-2,6-diaminopimeloyl-D-alanyl-D-alanine; Undecaprenyl-diphospho-N-acetylmuramoyl-(N-acetylglucosamine)-L-alanyl-D-glutamyl-meso-2,6-diaminopimeloyl-D-alanyl-D-alanine; Undecaprenyl-diphospho-N-acetylmuramoyl-(N-acetylglucosamine)-L-alanyl-D-isoglutaminyl-L-lysyl-(glycyl)-D-alanyl-D-alanine; Undecaprenyl-diphospho-N-acetylmuramoyl-(N-acetylglucosamine)-L-alanyl-D-isoglutaminyl-L-lysyl-(glycyl)3-D-alanyl-D-alanine; Undecaprenyl-diphospho-N-acetylmuramoyl-(N-acetylglucosamine)-L-alanyl-gamma-D-glutamyl-L-lysyl-(L-alanyl-L-alanyl)-D-alanyl-D-alanine; Undecaprenyl-diphospho-N-acetylmuramoyl-(N-acetylglucosamine)-L-alanyl-gamma-D-glutamyl-L-lysyl-(L-alanyl)-D-alanyl-D-alanine; di-trans,poly-cis-Undecaprenyl phosphate; di-trans,poly-cis-Undecaprenol; UDP-N-acetyl-alpha-D-muramoyl-L-alanyl-L-glutamate

The pathway described above: Peptidoglycan biosynthesis - Pseudodesulfovibrio profundus
KEGG pathway pprf00550
Class: Metabolism > Glycan biosynthesis and metabolism

Peptidoglycan is a macromolecule made of long aminosugar strands cross-linked by short peptides. It forms the cell wall in bacteria surrounding the cytoplasmic membrane. The glycan strands are typically comprised of repeating N-acetylglucosamine (GlcNAc) and N-acetylmuramic acid (MurNAc) disaccharides. Each MurNAc is linked to a peptide of three to five amino acid residues. Disaccharide subunits are first assembled on the cytoplasmic side of the bacterial membrane on a polyisoprenoid anchor (lipid I and II). Polymerization of disaccharide subunits by transglycosylases and cross-linking of glycan strands by transpeptidases occur on the other side of the membrane. Bacterial cell wall biosynthesis inhibitors form a major class of antibiotics.

## Related pathways
* D-Amino acid metabolism; Amino sugar and nucleotide sugar metabolism; Terpenoid backbone biosynthesis
